Solute transport > carrier-mediated transport > potassium/sodium cation transporter (HKT)
Magnolia biondii, MapMan bin assignment (PLAZA 5.0)

Identifier: 24.2.19
Parent bin: Solute transport > carrier-mediated transport

Genes assigned to this bin (1):
- MBI13_g31556_MAGBIO
